# Multi-process regulation > calcium-dependent signalling

Organism: Beta vulgaris subsp. vulgaris
Source: MapMan bin assignment (MapMan store resource 534)

Multi-process regulation > calcium-dependent signalling > calcium sensor (CaM) (2):
bv9_207120_yuza, bv3_064250_cceg

Multi-process regulation > calcium-dependent signalling > calcium sensor (CML) (38):
- bv1_005460_naex
- bv1_010310_uwni
- bv1_019350_wsen
- bv1_021460_jwdk
- bv2_027830_fotk
- bv2_027860_mpzo
- bv2_035110_kyjk
- bv2_038130_dmpq
- bv2_046880_hhdz
- bv3_049760_ptwn
- bv3_055710_cyxu
- bv3_057190_fkih
- bv3_061980_rdca
- bv3_062040_fxpk
- bv3_062390_rypm
- bv3_064250_cceg
- bv3_065090_acqj
- bv4_073820_foar
- bv4_078340_jizi
- bv4_088370_qyuw
- bv4_091210_ymnq
- bv4_092860_ofcr
- bv5_099670_nyya
- bv5_102070_uoqk
- bv5_102740_astf
- bv5_109120_dxzt
- bv5_115380_ycts
- bv5_118850_hhyg
- bv5_127070_crpg
- bv6_137980_fhfi
- bv7_156540_imrd
- bv7_176060_gpda
- bv8_186280_dhxf
- bv8_193830_nked
- bv9_207120_yuza
- bv9_220550_zimt
- bv_003360_fhpd
- bv_008200_zqtr

Multi-process regulation > calcium-dependent signalling > SnRK2-interacting calcium sensor activities (7):
bv4_081800_yesa, bv4_081880_pwae, bv7_169350_wpqt, bv9_204590_qsfd, bv9_204600_uoqs, bv9_204610_pyoh, bv9_214810_jjji

Multi-process regulation > calcium-dependent signalling > calcium sensor and kinase (CPK) (17):
bv4_092860_ofcr, bv6_130630_prrx, bv5_099670_nyya, bv9_215750_yqnm, bv4_088370_qyuw, bv4_077520_cgwg, bv1_001080_nsyq, bv_006440_yrzx, bv4_072770_yjiu, bv5_109120_dxzt, bv5_115380_ycts, bv5_102740_astf, bv8_186280_dhxf, bv4_073820_foar, bv3_054920_podx, bv5_108920_fgau, bv_008780_unmy

Multi-process regulation > calcium-dependent signalling > CBL-CIPK calcium sensor and kinase complex (25):
bv7_175720_xxez bv5_098630_eqfr bv5_105420_jeic bv1_003040_rakg bv2_031440_cocm bv8_187980_dmti bv8_194320_yard bv1_005170_piut bv2_036610_jxag bv3_051930_cpmt bv1_002320_rzqd bv_006970_jqxr bv_006980_xepw bv7_157500_hcry bv2_037140_qyjg bv4_090720_iskk bv2_029990_tjst bv8_198820_tmod bv9_223070_htro bv8_180980_ezxd bv3_070340_kzap bv7_157470_urmk bv7_175690_geds bv8_180970_ioka bv9_207630_dcpg

Multi-process regulation > calcium-dependent signalling > calmodulin lysine N-methyltransferase (CaMKMT) (1):
bv6_130510_qazn

Identifier: 27.8
Parent bin: Multi-process regulation
Child terms with annotated genes: Multi-process regulation > calcium-dependent signalling > calcium sensor (CaM) (2); Multi-process regulation > calcium-dependent signalling > calcium sensor (CML) (38); Multi-process regulation > calcium-dependent signalling > SnRK2-interacting calcium sensor activities (7); Multi-process regulation > calcium-dependent signalling > calcium sensor and kinase (CPK) (17); Multi-process regulation > calcium-dependent signalling > CBL-CIPK calcium sensor and kinase complex (25); Multi-process regulation > calcium-dependent signalling > calmodulin lysine N-methyltransferase (CaMKMT) (1)
